L-lysine degradation via saccharopine pathway in Halomonas urumqiensis

Class: Amino-acid degradation. Proteins placed by automatic annotation (unreviewed entries).

Sub-pathway: glutaryl-CoA from L-lysine
Step 6 of 6: dihydrolipoyllysine-residue succinyltransferase (EC 2.3.1.61). Genes: C1H70_17610 (A0A2N7UDL6)
  N(6)-[(R)-dihydrolipoyl]-L-lysyl-[protein] + succinyl-CoA = N(6)-[(R)-S(8)-succinyldihydrolipoyl]-L-lysyl-[protein] + CoA [RHEA:15213]
